Tetrahydrofolate interconversion in Methanoplanus limicola DSM 2279

Class: One-carbon metabolism. Proteins placed by automatic annotation (unreviewed entries).

Member: glycine hydroxymethyltransferase (EC 2.1.2.1). Genes: glyA (Metlim_0726, H1YWC7)
  (6R)-5,10-methylene-5,6,7,8-tetrahydrofolate + glycine + H2O = (6S)-5,6,7,8-tetrahydrofolate + L-serine [RHEA:15481]
Member: methenyltetrahydrofolate cyclohydrolase (EC 3.5.4.9); methylenetetrahydrofolate dehydrogenase (NADP(+)) (EC 1.5.1.5). Genes: folD (Metlim_0727, H1YWC8)
  (6R)-5,10-methenyltetrahydrofolate + H2O = (6R)-10-formyltetrahydrofolate + H(+) [RHEA:23700]
  (6R)-5,10-methylene-5,6,7,8-tetrahydrofolate + NADP(+) = (6R)-5,10-methenyltetrahydrofolate + NADPH [RHEA:22812]
